A KEGG organism pathway
Organism: Corynebacterium provencense (Prokaryotes > Bacteria > Actinomycetota > Corynebacterium)
Derived from the reference map by orthology, which does not show that the pathway is active here.

[Reaction sequence 1 (genes listed for only part of it)]
(1) Lycopene <=> gamma-Carotene (R05341, EC 5.5.1.19). Catalysed by lycopene beta-cyclase: crtL (Csp1_14000).
(2) gamma-Carotene <=> beta-Carotene (R03824, EC 5.5.1.19). Catalysed by lycopene beta-cyclase: crtL.
(3) beta-Carotene => beta-Cryptoxanthin. Reaction R07558. No gene is listed for this step.
(4) beta-Cryptoxanthin => Zeaxanthin. Reaction R07559. No gene is listed for this step.

[Further reactions]
Geranylgeranyl diphosphate => Prephytoene diphosphate. 2 Geranylgeranyl diphosphate <=> Diphosphate + Prephytoene diphosphate (R02065, EC 2.5.1.32). Catalysed by 15-cis-phytoene synthase: crtB (Csp1_21960).
Prephytoene diphosphate => 15-cis-Phytoene. Prephytoene diphosphate <=> Diphosphate + 15-cis-Phytoene (R04218, EC 2.5.1.32). Catalysed by 15-cis-phytoene synthase: crtB.
delta-Carotene <=> alpha-Carotene (R06962, EC 5.5.1.19). Catalysed by lycopene beta-cyclase: crtL.
Prephytoene diphosphate => 15-cis-Phytoene. Prephytoene diphosphate <=> all-trans-Phytoene + Diphosphate (R07270, EC 2.5.1.32). Catalysed by 15-cis-phytoene synthase: crtB.
all-trans-Neurosporene <=> beta-Zeacarotene (R04801, EC 5.5.1.19). Catalysed by lycopene beta-cyclase: crtL.
beta-Zeacarotene <=> 7,8-Dihydro-beta-carotene (R07856, EC 5.5.1.19). Catalysed by lycopene beta-cyclase: crtL.

This pathway is Carotenoid biosynthesis - Corynebacterium provencense.
KEGG pathway cpre00906
Class: Metabolism > Metabolism of terpenoids and polyketides
